Methionine Metabolism in Lacinutrix himadriensis E4 9a
Subsystem of EMBL GEMs Lacinutrix himadriensis E4 9a, a genome-scale metabolic model of Lacinutrix himadriensis E4 9a. It holds 19 reactions and 16 genes.
The model file names no subsystems; reactions are grouped by the subsystem or pathway that their identifiers have in BiGG, VMH, KEGG or MetaCyc, so a group may be only a fragment of its pathway.

- S-Adenosyl-L-homocysteine + H2O ⇌ Adenosine + L-Homocysteine in the cytosol. Adenosylhomocysteinase (EC 3.3.1.1), encoded by WP_055442747.1.
- L-Homocysteine + L-Serine → L-Cystathionine + H2O in the cytosol. Cystathionine beta synthase (EC 4.2.1.22), encoded by WP_055443088.1 or WP_055444673.1.
- L-Cystathionine + H2O → 2-Oxobutanoate + L-Cysteine + Ammonium in the cytosol. Cystathionine g lyase (EC 4.4.1.1), encoded by WP_055444277.1.
- L-Cysteine + O Acetyl L homoserine → Acetate + L-Cystathionine + H+ in the cytosol. Metb1 (EC 2.5.1.48), encoded by WP_055444277.1.
- L-Cystathionine + H2O → L-Homocysteine + Ammonium + Pyruvate in the cytosol. Cystathionine b-lyase (EC 4.4.1.8), encoded by WP_055442514.1 or WP_055443486.1 or WP_055444335.1.
- 5-Methyltetrahydrofolate + L-Homocysteine → H+ + L-Methionine + 5,6,7,8-Tetrahydrofolate in the cytosol. Methionine synthase (EC 2.1.1.13), encoded by WP_083478265.1.
- ATP + H2O + L-Methionine → S-Adenosyl-L-methionine + Phosphate + Diphosphate in the cytosol. Methionine adenosyltransferase (EC 2.5.1.6), encoded by WP_055443654.1.
- H2O + L-Methionine → 2-Oxobutanoate + Ammonium + Methanethiol in the cytosol. Methionine g lyase (EC 4.4.1.11), encoded by WP_055443628.1.
- Hydrogen peroxide + L-Methionine → H2O + L-Methionine Sulfoxide in the cytosol. Methionine oxidation (spontaneous), spontaneous (no gene).
- L-Methionine Sulfoxide + Reduced thioredoxin → H2O + L-Methionine + Oxidized thioredoxin in the cytosol. L-methionine-S-oxide reductase (EC 1.8.4.14), encoded by WP_055443470.1.
- Hydrogen peroxide + L-Methionine → H2O + L-methionine-R-sulfoxide in the cytosol. Methionine oxidation 2 (spontaneous), spontaneous (no gene).
- L-methionine-R-sulfoxide + Reduced thioredoxin → H2O + L-Methionine + Oxidized thioredoxin in the cytosol. L-methionine-R-sulfoxide reductase (EC 1.8.4.14), encoded by WP_055443147.1 or (WP_055442677.1 and WP_055443469.1) or (WP_055443469.1 and WP_055443788.1) or (WP_055443469.1 and WP_083478236.1).
- 5-Methyltetrahydrofolate + L-Homocysteine → L-Methionine + 5,6,7,8-Tetrahydrofolate in the cytosol. METS (EC 2.1.1.13), encoded by WP_083478265.1.
- L-Cysteine + O-Succinyl-L-homoserine → L-Cystathionine + H+ + Succinate in the cytosol. O-succinylhomoserine lyase (L-cysteine) (EC 2.5.1.48), encoded by WP_055444277.1 or WP_055444335.1 or (WP_055443628.1 and WP_055444277.1).
- Acetyl-CoA + L-Homoserine ⇌ Coenzyme A + O Acetyl L homoserine in the cytosol. Homoserine O trans acetylase (EC 2.3.1.31), encoded by WP_055444335.1.
- Hydrogen sulfide + O Acetyl L homoserine → Acetate + H+ + L-Homocysteine in the cytosol. O acetylhomoserine  thiol  lyase (EC 2.5.1.49), encoded by WP_055444277.1 or WP_055444335.1.
- L-Homoserine + Succinyl-CoA → Coenzyme A + O-Succinyl-L-homoserine in the cytosol. Homoserine O-succinyltransferase (EC 2.3.1.46), no gene assigned.
- Hydrogen sulfide + O-Succinyl-L-homoserine → H+ + L-Homocysteine + Succinate in the cytosol. O-succinylhomoserine lyase (H2S) (EC 2.5.1.48), encoded by WP_055444277.1 or WP_055444335.1.
- H2O + O-Succinyl-L-homoserine → 2-Oxobutanoate + H+ + Ammonium + Succinate in the cytosol. O succinylhomoserine lyase  elimination   reversible (EC 4.2.99.9), encoded by WP_055444277.1 or (WP_055443628.1 and WP_055444277.1).